Lipoprotein biosynthesis (diacylglyceryl transfer) in Sphaerochaeta globosa str. Buddy

Class: Protein modification. Proteins placed by automatic annotation (unreviewed entries).

Member: phosphatidylglycerol--prolipoprotein diacylglyceryl transferase (EC 2.5.1.145). Genes: lgt (SpiBuddy_0023, F0RX19)
  L-cysteinyl-[prolipoprotein] + a 1,2-diacyl-sn-glycero-3-phospho-(1'-sn-glycerol) = an S-1,2-diacyl-sn-glyceryl-L-cysteinyl-[prolipoprotein] + sn-glycerol 1-phosphate + H(+) [RHEA:56712]
